Pathway: Phenylalanine, tyrosine and tryptophan biosynthesis - Aerococcus sp. Group 1
KEGG pathway aur00400
Organism: Aerococcus sp. Group 1 (Prokaryotes > Bacteria > Bacilli > Aerococcus)
Genes are placed on KEGG's reference pathway by orthology. The organism may not use every step.
Only part of this genome's gene assignments is listed here.
Class: Metabolism > Amino acid metabolism

## Reactions
- 3-Dehydroquinate <=> 3-Dehydroshikimate. 3-Dehydroquinate <=> 3-Dehydroshikimate + H2O (R03084, EC 4.2.1.10). Catalysed by 3-dehydroquinate dehydratase I: aroD (HMPREF9243_0224).
- Anthranilate <=> N-(5-Phospho-D-ribosyl)anthranilate. N-(5-Phospho-D-ribosyl)anthranilate + Diphosphate <=> Anthranilate + 5-Phospho-alpha-D-ribose 1-diphosphate (R01073, EC 2.4.2.18). Catalysed by anthranilate phosphoribosyltransferase: trpD (HMPREF9243_1886).
- 1-(2-Carboxyphenylamino)-1-deoxy-D-ribulose 5-phosphate <=> Indoleglycerol phosphate. 1-(2-Carboxyphenylamino)-1-deoxy-D-ribulose 5-phosphate <=> Indoleglycerol phosphate + CO2 + H2O (R03508, EC 4.1.1.48). Catalysed by indole-3-glycerol phosphate synthase: trpC (HMPREF9243_1887).
- Indoleglycerol phosphate <=> L-Tryptophan. L-Serine + Indoleglycerol phosphate <=> L-Tryptophan + D-Glyceraldehyde 3-phosphate + H2O (R02722, EC 4.2.1.20). Catalysed by tryptophan synthase alpha chain: trpA (HMPREF9243_1890); tryptophan synthase beta chain: trpB (HMPREF9243_0032), trpB (HMPREF9243_1889).
- Indoleglycerol phosphate <=> Indole. Indoleglycerol phosphate <=> Indole + D-Glyceraldehyde 3-phosphate (R02340, EC 4.2.1.20). Catalysed by tryptophan synthase alpha chain: trpA; tryptophan synthase beta chain: trpB.
- Indole => L-Tryptophan. L-Serine + Indole <=> L-Tryptophan + H2O (R00674, EC 4.2.1.20). Catalysed by tryptophan synthase alpha chain: trpA; tryptophan synthase beta chain: trpB.
